# Protein modification > lipidation > Cys-linked prenylation > type-I protein prenyltransferase complex

Organism: Ostreococcus lucimarinus
Source: MapMan bin assignment (Mercator4 X4, Ensembl Plants 39)

Protein modification > lipidation > Cys-linked prenylation > type-I protein prenyltransferase complex > subunit alpha (1):
- OSTLU_26200 (predicted protein)

Protein modification > lipidation > Cys-linked prenylation > type-I protein prenyltransferase complex > subunit beta (1):
OSTLU_86397

Identifier: 18.7.2.1
Parent bin: Protein modification > lipidation > Cys-linked prenylation
Child terms with annotated genes: Protein modification > lipidation > Cys-linked prenylation > type-I protein prenyltransferase complex > subunit alpha (1); Protein modification > lipidation > Cys-linked prenylation > type-I protein prenyltransferase complex > subunit beta (1)
